formaldehyde assimilation III (dihydroxyacetone cycle) in Hypericibacter adhaerens
Subsystem of Hypericibacter-adhaerens (paromita98/RECONSTRUCTION-OF-GENOME-SCALE-METABOLIC-MODEL), a genome-scale metabolic model of Hypericibacter adhaerens. It holds 27 reactions and 7 genes.

- H2O + D-fructose-1,6-bisphosphate → Phosphate + D-fructose-6-phosphate in the cytosol. D-Fructose-1,6-bisphosphate 1-phosphohydrolase (EC 3.1.3.11), encoded by NZ_CP042582_1_2937500_2936559. KEGG R00762; MetaNetX MNXR106670.
- D-fructose-6-phosphate + Glyceraldehyde3-phosphate ⇌ D-Xylulose5-phosphate + D-Erythrose4-phosphate in the cytosol. D-Fructose 6-phosphate:D-glyceraldehyde-3-phosphate glycolaldehyde transferase (EC 2.2.1.1), encoded by NZ_CP042582_1_4390908_4392818. KEGG R01067; MetaNetX MNXR106812.
- Formaldehyde + D-Xylulose5-phosphate → Glycerone + Glyceraldehyde3-phosphate in the cytosol. D-Xylulose-5-phosphate:formaldehyde glycolaldehydetransferase (EC 2.2.1.3), encoded by NZ_CP042582_1_4390908_4392818. KEGG R01440; MetaNetX MNXR106991.
- Glyceraldehyde3-phosphate ⇌ Glycerone-phosphate in the cytosol. D-glyceraldehyde-3-phosphate aldose-ketose-isomerase (EC 5.3.1.1), encoded by NZ_CP042582_1_2544143_2543394. KEGG R01015; MetaNetX MNXR104918.
- D-fructose-1,6-bisphosphate ⇌ Glycerone-phosphate + Glyceraldehyde3-phosphate in the cytosol. D-fructose-1,6-bisphosphate D-glyceraldehyde-3-phosphate-lyase (glycerone-phosphate-forming) (EC 4.1.2.13, 4.1.2.7), no gene assigned. KEGG R01068; MetaNetX MNXR99459.
- Sedoheptulose 1,7-bisphosphate ⇌ Glycerone-phosphate + D-Erythrose4-phosphate in the cytosol. Sedoheptulose 1,7-bisphosphate D-glyceraldehyde-3-phosphate-lyase (EC 4.1.2.13, 4.1.2.7), no gene assigned. KEGG R01829; MetaNetX MNXR99461.
- D-fructose-1-phosphate ⇌ Glycerone-phosphate + D-Glyceraldehyde in the cytosol. D-Fructose 1-phosphate D-glyceraldehyde-3-phosphate-lyase (EC 4.1.2.13, 4.1.2.7), no gene assigned. KEGG R02568; MetaNetX MNXR99460.
- 1,6-di-O-phosphonato-beta-D-fructofuranose ⇌ Glycerone-phosphate + Glyceraldehyde3-phosphate in the cytosol. beta-D-fructose-1,6-bisphosphate D-glyceraldehyde-3-phosphate-lyase (glycerone-phosphate-forming) (EC 4.1.2.13, 4.1.2.7), no gene assigned.
- Phosphate + NAD + Glyceraldehyde3-phosphate ⇌ H+ + NADH + 1,3-Bisphospho-D-glycerate in the cytosol. D-Glyceraldehyde-3-phosphate:NAD+ oxidoreductase(phosphorylating) (EC 1.2.1.12), encoded by NZ_CP042582_1_4393162_4394172. KEGG R01061; MetaNetX MNXR100040.
- 3-Phosphoglycerate + ATP ⇌ ADP + 1,3-Bisphospho-D-glycerate in the cytosol. ATP:3-phospho-D-glycerate 1-phosphotransferase (EC 2.7.2.3), encoded by NZ_CP042582_1_5305672_5304482. KEGG R01512; MetaNetX MNXR102538.
- Glyceraldehyde3-phosphate + Sedoheptulose7-phosphate ⇌ ribose-5-phosphate + D-Xylulose5-phosphate in the cytosol. Sedoheptulose-7-phosphate:D-glyceraldehyde-3-phosphate glycolaldehyde transferase (EC 2.2.1.1), encoded by NZ_CP042582_1_4390908_4392818. MetaNetX MNXR107105.
- ribose-5-phosphate ⇌ D-Ribulose5-phosphate in the cytosol. D-ribose-5-phosphate aldose-ketose-isomerase (EC 5.3.1.6), no gene assigned. MetaNetX MNXR106809.
- D-Ribulose5-phosphate ⇌ D-Xylulose5-phosphate in the cytosol. D-Ribulose-5-phosphate 3-epimerase (EC 5.1.3.1), encoded by NZ_CP042582_1_5723529_5722855. KEGG R01529; MetaNetX MNXR104083.
- TPP + D-Xylulose5-phosphate ⇌ Glyceraldehyde3-phosphate + 2-(1,2-Dihydroxyethyl)-TPP in the cytosol. D-xylulose-5-phosphate:thiamin diphosphate glycolaldehydetransferase (EC 2.2.1.1), encoded by NZ_CP042582_1_4390908_4392818. KEGG R06861; MetaNetX MNXR110598.
- Glyceraldehyde3-phosphate + Sedoheptulose7-phosphate ⇌ D-fructose-6-phosphate + D-Erythrose4-phosphate in the cytosol. sedoheptulose-7-phosphate:D-glyceraldehyde-3-phosphate glyceronetransferase (EC 2.2.1.2), encoded by NZ_CP042582_1_5221100_5221735. KEGG R08575; MetaNetX MNXR112107.
- Glyceraldehyde3-phosphate + 6-O-phosphonato-beta-D-fructofuranose ⇌ D-Xylulose5-phosphate + D-Erythrose4-phosphate in the cytosol. beta-D-Fructose 6-phosphate:D-glyceraldehyde-3-phosphate glycolaldehyde transferase (EC 2.2.1.1), encoded by NZ_CP042582_1_4390908_4392818.
- Glyceraldehyde3-phosphate + Sedoheptulose7-phosphate ⇌ D-Xylulose5-phosphate + alpha-D-Ribose 5-phosphate in the cytosol. Sedoheptulose-7-phosphate:D-glyceraldehyde-3-phosphate glycolaldehyde transferase (EC 2.2.1.1), encoded by NZ_CP042582_1_4390908_4392818.
- alpha-D-Ribose 5-phosphate ⇌ D-Ribulose5-phosphate in the cytosol. D-ribose-5-phosphate aldose-ketose-isomerase (EC 5.3.1.6), no gene assigned.
- Aminofructose 6-phosphate + alpha-D-Ribose 5-phosphate ⇌ Sedoheptulose7-phosphate + Iminoerythrose 4-phosphate in the cytosol. sedoheptulose-7-phosphate:D-glyceraldehyde-3-phosphate glycolaldehydetransferase (EC 2.2.1.1), encoded by NZ_CP042582_1_4390908_4392818.
- ribose-5-phosphate + Aminofructose 6-phosphate ⇌ Sedoheptulose7-phosphate + Iminoerythrose 4-phosphate in the cytosol. sedoheptulose-7-phosphate:D-glyceraldehyde-3-phosphate glycolaldehydetransferase (EC 2.2.1.1), encoded by NZ_CP042582_1_4390908_4392818. MetaNetX MNXR110376.
- TPP + Sedoheptulose7-phosphate ⇌ ribose-5-phosphate + 2-(1,2-Dihydroxyethyl)-TPP in the cytosol. D-Sedoheptulose-7-phosphate:thiamin diphosphate glycolaldehydetransferase (EC 2.2.1.1), encoded by NZ_CP042582_1_4390908_4392818. MetaNetX MNXR110600.
- Formaldehyde + 2-(1,2-Dihydroxyethyl)-TPP → TPP + Glycerone in the cytosol. alpha,beta-Dihydroxyethyl-TPP:formaldehyde glycolaldehydetransferase (EC 2.2.1.3), encoded by NZ_CP042582_1_4390908_4392818. KEGG R06862; MetaNetX MNXR110599.
- TPP + Sedoheptulose7-phosphate ⇌ 2-(1,2-Dihydroxyethyl)-TPP + alpha-D-Ribose 5-phosphate in the cytosol. D-Sedoheptulose-7-phosphate:thiamin diphosphate glycolaldehydetransferase (EC 2.2.1.1), encoded by NZ_CP042582_1_4390908_4392818.
- ATP + Glycerone → H+ + ADP + Glycerone-phosphate in the cytosol. ATP:glycerone phosphotransferase (EC 2.7.1.29), no gene assigned. KEGG R01011; MetaNetX MNXR97361.
- H2O + 1,6-di-O-phosphonato-beta-D-fructofuranose → Phosphate + 6-O-phosphonato-beta-D-fructofuranose in the cytosol. beta-D-Fructose 1,6-bisphosphate 1-phosphohydrolase (EC 3.1.3.11), encoded by NZ_CP042582_1_2937500_2936559.
- H2O + 1,6-di-O-phosphonato-beta-D-fructofuranose → Phosphate + D-fructose-6-phosphate in the cytosol. Fructose-bisphosphatase (EC 3.1.3.11), encoded by NZ_CP042582_1_2937500_2936559.
- L-ribulose-5-phosphate ⇌ L-Xylulose 5-phosphate in the cytosol. Ribulose Phosphate 3 Epimerase (EC 5.1.3.1), encoded by NZ_CP042582_1_5723529_5722855.